One subsystem of KBase model GCF_000340795.1, a genome-scale metabolic model of Candidatus Kinetoplastidibacterium desouzai TCC079E: 10 reactions and 7 genes.
The model file names no subsystems; reactions are grouped by the subsystem or pathway that their identifiers have in BiGG, VMH, KEGG or MetaCyc, so a group may be only a fragment of its pathway.

reaction | equation | compartment | EC | gene rule | PMID
L-glutamate 5-semialdehyde dehydratase (spontaneous) | L-Glutamate5-semialdehyde → H2O + H+ + 1-Pyrroline-5-carboxylate | cytosol | - | - | -
N2-Acetyl-L-ornithine:2-oxoglutarate aminotransferase | 2-Oxoglutarate + N-Acetylornithine ⇌ L-Glutamate + 2-Acetamido-5-oxopentanoate | cytosol | 2.6.1.11 | CDSE_RS00030 | -
Acetyl-CoA:L-glutamate N-acetyltransferase | Acetyl-CoA + L-Glutamate → CoA + H+ + N-Acetyl-L-glutamate | cytosol | 2.3.1.1 | CDSE_RS01050 and CDSE_RS00350 | -
N2-Acetyl-L-ornithine:L-glutamate N-acetyltransferase | L-Glutamate + N-Acetylornithine ⇌ Ornithine + N-Acetyl-L-glutamate | cytosol | 2.3.1.35 | CDSE_RS00350 | -
L-ornithine carboxy-lyase (putrescine-forming) | Ornithine + H+ → CO2 + Putrescine | cytosol | 4.1.1.17 | CDSE_RS00455 | -
Carbamoyl-phosphate:L-ornithine carbamoyltransferase | Ornithine + Carbamoylphosphate → Phosphate + H+ + Citrulline | cytosol | 2.1.3.3 | CDSE_RS01890 | -
L-ornithine ammonia-lyase (cyclizing; L-proline-forming) | Ornithine → NH3 + L-Proline | cytosol | 4.3.1.12 | - | -
ATP:N-acetyl-L-glutamate 5-phosphotransferase | ATP + N-Acetyl-L-glutamate ⇌ ADP + n-acetylglutamyl-phosphate | cytosol | 2.7.2.8 | CDSE_RS03455 | -
N-acetyl-L-glutamate-5-semialdehyde:NADP+ 5-oxidoreductase (phosphrylating) | NADPH + H+ + n-acetylglutamyl-phosphate → NADP + Phosphate + 2-Acetamido-5-oxopentanoate | cytosol | 1.2.1.38 | CDSE_RS03195 | -
L-arginine carboxy-lyase (agmatine-forming) | L-Arginine + H+ → CO2 + Agmatine | cytosol | 4.1.1.19 | CDSE_RS00455 | -

Genes: CDSE_RS01050, CDSE_RS00350, CDSE_RS00455, CDSE_RS00030, CDSE_RS03455, CDSE_RS03195, CDSE_RS01890

Subsystem: Arginine and proline metabolism